Menaquinone biosynthesis in Mucilaginibacter auburnensis

Class: Quinol/quinone metabolism. Proteins placed by automatic annotation (unreviewed entries).

Sub-pathway: menaquinol from 1,4-dihydroxy-2-naphthoate
Step 2 of 2: demethylmenaquinone methyltransferase (EC 2.1.1.163). Genes: menG (CLV57_1473, A0A2H9VUF6)
  a 2-demethylmenaquinol + S-adenosyl-L-methionine = a menaquinol + S-adenosyl-L-homocysteine + H(+) [RHEA:42640]

Not placed at a step:
Member: futalosine hydrolase (EC 3.2.2.26). Genes: mqnB (CLV57_3383, A0A2H9VPI5)
  futalosine + H2O = dehypoxanthine futalosine + hypoxanthine [RHEA:25904]
Member: aminodeoxyfutalosine synthase (EC 2.5.1.120). Genes: mqnE (CLV57_2546, A0A2H9VM67)
  3-[(1-carboxyvinyl)-oxy]benzoate + S-adenosyl-L-methionine + H2O = 6-amino-6-deoxyfutalosine + hydrogencarbonate + L-methionine + H(+) [RHEA:33075]
Member: 5,8-dihydroxy-2-naphthoate synthase (EC 4.1.99.29). Genes: mqnD (CLV57_3382, A0A2H9VPG5)
  cyclic dehypoxanthinylfutalosinate = 1,4-dihydroxy-6-naphthoate + dihydroxyacetone [RHEA:33087]
Member: chorismate dehydratase (EC 4.2.1.151). Genes: mqnA (CLV57_2548, A0A2H9VM63)
  chorismate = 3-[(1-carboxyvinyl)-oxy]benzoate + H2O [RHEA:40051]
